Toluene degradation - Klebsiella huaxiensis
KEGG pathway klw00623
Organism: Klebsiella huaxiensis (Prokaryotes > Bacteria > Enterobacteria > Klebsiella)
Genes are placed on KEGG's reference pathway by orthology. The organism may not use every step.
Class: Metabolism > Xenobiotics biodegradation and metabolism

Reactions:
* Benzaldehyde => Benzoate. Benzaldehyde + NAD+ + H2O <=> Benzoate + NADH + H+ (R01419, EC 1.2.1.28). Catalysed by benzaldehyde dehydrogenase (NAD): DA718_15175.
* 3-Hydroxybenzaldehyde => 3-Hydroxybenzoate. 3-Hydroxybenzaldehyde + NAD+ + H2O <=> 3-Hydroxybenzoate + NADH + H+ (R07667, EC 1.2.1.28). Catalysed by benzaldehyde dehydrogenase (NAD): DA718_15175.
* 4-Hydroxybenzaldehyde => 4-Hydroxybenzoate. 4-Hydroxybenzaldehyde + NAD+ + H2O <=> 4-Hydroxybenzoate + NADH + H+ (R01293, EC 1.2.1.28). Catalysed by benzaldehyde dehydrogenase (NAD): DA718_15175.
* 3-Chloro-2-methyldienelactone => 3-Chloro-2-methylmaleylacetate. 3-Chloro-2-methyldienelactone + H2O <=> 3-Chloro-2-methylmaleylacetate (R09220, EC 3.1.1.45). Catalysed by carboxymethylenebutenolidase: DA718_04260, DA718_28100.
* 2-Chloro-5-methyl-cis-dienelactone => 2-Chloro-5-methylmaleylacetate. 2-Chloro-5-methyl-cis-dienelactone + H2O <=> 2-Chloro-5-methylmaleylacetate (R09222, EC 3.1.1.45). Catalysed by carboxymethylenebutenolidase: DA718_04260, DA718_28100.
